Phenylalanine metabolism - Saccharothrix hoggarensis
KEGG pathway shog00360
Organism: Saccharothrix hoggarensis (Prokaryotes > Bacteria > Actinomycetota > Saccharothrix)
Genes are placed on KEGG's reference pathway by orthology. The organism may not use every step.
Only part of this genome's gene assignments is listed here.
Class: Metabolism > Amino acid metabolism

Reactions
  L-Phenylalanine => 2-Phenylacetamide. L-Phenylalanine + Oxygen <=> 2-Phenylacetamide + CO2 (R00698, EC 1.11.1.21). Catalysed by catalase-peroxidase: katG (ACRAKH_10070).
